Bacterial chemotaxis - Anoxybacillus ayderensis
KEGG pathway aayd02030
Organism: Anoxybacillus ayderensis (Prokaryotes > Bacteria > Bacilli > Anoxybacillus)
Projected from a reference pathway through KEGG orthologs, so not all of it need apply to this organism.
Only part of this genome's gene assignments is listed here.
Class: Cellular Processes > Cell motility

[Interactions and regulation (reference wiring, genes placed by orthology)]
- B379_01045 [cheA] activates B379_01050 [cheB] and B379_02085 [cheV] by phosphorylation.
- B379_01050 [cheB] activates and inhibits B379_03665 [mcp] by demethylation.
- B379_03665 [mcp] activates B379_01045 [cheA].
- B379_13385 [cheR] activates and inhibits B379_03665 [mcp] by methylation.
- B379_01035 [cheC] binds B379_01030 [cheD].
- B379_01030 [cheD] activates B379_03665 [mcp].
- The complex of B379_01100 [fliN] + B379_01105 [fliM] + B379_01155 [fliG] acts indirectly on the complex of B379_11620 [motA] + B379_11615 [motB].

[Genes]
- B379_13385: chemotaxis protein methyltransferase CheR [K00575; EC 2.1.1.80]
- B379_01155: flagellar motor switch protein FliG [K02410]
- B379_01105: flagellar motor switch protein FliM [K02416]
- B379_01100: flagellar motor switch protein FliN [K02417]
- B379_11620: flagellar motor stator protein MotA [K02556]
- B379_11615: flagellar motor protein MotB [K02557]
- B379_03665: methyl-accepting chemotaxis protein [K03406]
- B379_01045: two-component system, chemotaxis family, sensor kinase CheA [K03407; EC 2.7.13.3]
- B379_14645: chemotaxis protein CheX [K03409]
- B379_01035: chemotaxis protein CheC [K03410]
- B379_01030: chemotaxis protein CheD [K03411; EC 3.5.1.44]
- B379_01050: two-component system, chemotaxis family, protein-glutamate methylesterase/glutaminase [K03412; EC 3.1.1.61, 3.5.1.44]
- B379_02085: two-component system, chemotaxis family, chemotaxis protein CheV [K03415]
